Arginine biosynthesis in Owenweeksia hongkongensis DSM 17368

Genome GCF_000236705.1 (Bacteroidota); 11 of 12 orthologous groups present.

- ArgA, N-acetylglutamate synthase (COG1246; EC 2.3.1.1): OWEHO_RS08195 (WP_014202009.1, 150 aa), OWEHO_RS11885 (WP_014202725.1, 145 aa)
  L-glutamate + acetyl-CoA = N-acetyl-L-glutamate + CoA + H(+)
- ArgB, N-acetylglutamate kinase (COG0548; EC 2.7.2.8): OWEHO_RS17280 (WP_014203795.1, 259 aa)
  N-acetyl-L-glutamate + ATP = N-acetyl-L-glutamyl 5-phosphate + ADP
- ArgC, N-acetyl-gamma-glutamylphosphate reductase (COG0002; EC 1.2.1.38): OWEHO_RS17295 (WP_014203798.1, 325 aa)
  N-acetyl-L-glutamate 5-semialdehyde + phosphate + NADP(+) = N-acetyl-L-glutamyl 5-phosphate + NADPH + H(+)
- ArgD, Acetylornithine aminotransferase (COG0160; EC 2.6.1.11): OWEHO_RS12480 (WP_041628246.1, 439 aa)
  N(2)-acetyl-L-ornithine + 2-oxoglutarate = N-acetyl-L-glutamate 5-semialdehyde + L-glutamate
- ArgD, Acetylornithine aminotransferase (COG4992; EC 2.6.1.11;EC 2.6.1.17): OWEHO_RS02035 (WP_014200789.1, 415 aa), OWEHO_RS14915 (WP_014203322.1, 395 aa), OWEHO_RS17290 (WP_014203797.1, 375 aa)
  N(2)-acetyl-L-ornithine + 2-oxoglutarate = N-acetyl-L-glutamate 5-semialdehyde + L-glutamate; N-succinyl-(2S,6S)-2,6-diaminopimelate + 2-oxoglutarate = (S)-2-succinylamino-6-oxoheptanedioate + L-glutamate
- ArgE, Acetylornithine deacetylase (COG0624; EC 3.5.1.16): OWEHO_RS09160 (WP_014202193.1, 462 aa), OWEHO_RS13380 (WP_014203023.1, 481 aa), OWEHO_RS17275 (WP_014203794.1, 350 aa)
  N(2)-acetyl-L-ornithine + H2O = L-ornithine + acetate
- CarA, Carbamoylphosphate synthase small subunit (COG0505; EC 6.3.5.5): OWEHO_RS15245 (WP_014203389.1, 369 aa)
  hydrogencarbonate + L-glutamine + 2 ATP + H2O = carbamoyl phosphate + L-glutamate + 2 ADP + phosphate + 2 H(+)
- CarB, Carbamoylphosphate synthase large subunit (COG0458; EC 6.3.5.5): OWEHO_RS06925 (WP_014201758.1, 950 aa)
  hydrogencarbonate + L-glutamine + 2 ATP + H2O = carbamoyl phosphate + L-glutamate + 2 ADP + phosphate + 2 H(+)
- ArgF, Ornithine carbamoyltransferase (COG0078; EC 2.1.3.3): OWEHO_RS17285 (WP_041628350.1, 315 aa)
  carbamoyl phosphate + L-ornithine = L-citrulline + phosphate + H(+)
- ArgG, Argininosuccinate synthase (COG0137; EC 6.3.4.5): OWEHO_RS17300 (WP_041628351.1, 407 aa)
  L-citrulline + L-aspartate + ATP = 2-(N(omega)-L-arginino)succinate + AMP + diphosphate + H(+)
- ArgH, Argininosuccinate lyase (COG0165; EC 4.3.2.1): OWEHO_RS17270 (WP_014203793.1, 426 aa)
  2-(N(omega)-L-arginino)succinate = fumarate + L-arginine
Not found in this genome: ArgJ (COG1364)
